A KEGG organism pathway
Organism: Bombus huntii (Hunt bumble bee) (Eukaryotes > Animals > Insects > Hymenoptera)
The steps and any description are KEGG's general ones. This genome's genes are matched to them by orthology.

Reactions:
  UDP-alpha-D-galactose + Procollagen 5-hydroxy-L-lysine <=> UDP + 5-(D-Galactosyloxy)-L-lysine-procollagen (R03380, EC 2.4.1.50). Catalysed by collagen beta-1,O-galactosyltransferase: 126866158.
  UDP-N-acetyl-D-galactosamine + [Protein]-L-serine <=> UDP + Tn antigen (R05907, EC 2.4.1.41). Catalysed by polypeptide N-acetylgalactosaminyltransferase: Pgant5 (126864700), 126865305, Pgant7 (126865513), Pgant2 (126868007), 126872140, Pgant9 (126872425), Pgant35A (126873576).
  UDP-D-galactose + Tn antigen <=> UDP + Thomsen-Friedenreich antigen (R05908, EC 2.4.1.122). Catalysed by glycoprotein-N-acetylgalactosamine 3-beta-galactosyltransferase: C1GalTA (126865524), 126874659.
  Dolichyl phosphate D-mannose + [Protein]-L-serine <=> Dolichyl phosphate + G13027 (R07620, EC 2.4.1.109). Catalysed by dolichyl-phosphate-mannose-protein mannosyltransferase: twisted (126872035).
  UDP-D-xylose + G13051 <=> UDP + G03532 (R09290, EC 2.4.2.42). Catalysed by UDP-D-xylose:beta-D-glucoside alpha-1,3-D-xylosyltransferase: shams (126874415).
  GDP-L-fucose + [Protein]-L-serine <=> GDP + G13052 (R09295, EC 2.4.1.221). Catalysed by peptide-O-fucosyltransferase: O-fut1 (126865328), O-fut2 (126873021).
  UDP-N-acetyl-D-glucosamine + G13052 <=> UDP + G13053 (R09296, EC 2.4.1.222). Catalysed by fringe: fng (126863638).
  UDP-N-acetyl-D-glucosamine + [Protein]-L-serine <=> UDP + G12573 (R09304, EC 2.4.1.255). Catalysed by protein O-GlcNAc transferase: sxc (126869906); EGF domain-specific O-GlcNAc transferase: Eogt (126872436).
  UDP-D-glucose + [Protein]-L-serine <=> UDP + G13051 (R09315, EC 2.4.1.376). Catalysed by EGF-domain serine glucosyl/xylosyltransferase: 126866297.
  UDP-D-glucose + G13052 <=> UDP + G10981 (R09316, EC 2.4.1.-). Catalysed by UDP-glucose:O-linked fucose beta-1,3-glucosyltransferase: 126865521.
  UDP-D-glucuronate + Thomsen-Friedenreich antigen <=> UDP + Glucuronylated core 1 glycans (linear) (R12482, EC 2.4.1.135). Catalysed by beta-1,3-glucuronyltransferase P: GlcAT-P (126863889).
  UDP-D-xylose + G03532 <=> UDP + G10913 (R12637, EC 2.4.2.62). Catalysed by xylosyl alpha-1,3-xylosyltransferase: Xxylt (126874522).

Other genes on the map:
  FucTB (126874966): alpha-(1,3)-fucosyltransferase 10 isoform X1 [K09669; EC 2.4.1.221]

The pathway described above: Other types of O-glycan biosynthesis - Bombus huntii (Hunt bumble bee)
KEGG pathway bhun00514
Class: Metabolism > Glycan biosynthesis and metabolism
